Organism: Aeromicrobium phoceense. Proteins placed by automatic annotation (unreviewed entries).

Sub-pathway: protein N(6)-(lipoyl)lysine from octanoyl-[acyl-carrier-protein]
Step 1 of 2: lipoyl(octanoyl) transferase (EC 2.3.1.181). Genes: lipB (H1W00_15630, A0A838XLM7)
  octanoyl-[ACP] + L-lysyl-[protein] = N(6)-octanoyl-L-lysyl-[protein] + holo-[ACP] + H(+) [RHEA:17665]
Step 2 of 2: lipoyl synthase (EC 2.8.1.8). Genes: lipA (H1W00_15625, A0A838XSM9)
  [[Fe-S] cluster scaffold protein carrying a second [4Fe-4S](2+) cluster] + N(6)-octanoyl-L-lysyl-[protein] + 2 oxidized [2Fe-2S]-[ferredoxin] + 2 S-adenosyl-L-methionine + 4 H(+) = [[Fe-S] cluster scaffold protein] + N(6)-[(R)-dihydrolipoyl]-L-lysyl-[protein] + 4 Fe(3+) + 2 hydrogen sulfide + 2 5'-deoxyadenosine + 2 L-methionine + 2 reduced [2Fe-2S]-[ferredoxin] [RHEA:16585]

Pathway: protein lipoylation via endogenous pathway (protein modification) in Aeromicrobium phoceense.
